Organism: Comamonas kerstersii. Proteins placed by automatic annotation (unreviewed entries).

Member: preQ1 synthase (EC 1.7.1.13). Genes: queF (AS359_13100, A0A0W7YXU8)
  7-aminomethyl-7-carbaguanine + 2 NADP(+) = 7-cyano-7-carbaguanine + 2 NADPH + 3 H(+) [RHEA:13409]
Member: tRNA-guanosine(34) preQ1 transglycosylase (EC 2.4.2.29). Genes: tgt (AS359_12120, A0A0W7Z4Y2)
  7-aminomethyl-7-carbaguanine + guanosine(34) in tRNA = 7-aminomethyl-7-carbaguanosine(34) in tRNA + guanine [RHEA:24104]
Member: S-adenosylmethionine:tRNA ribosyltransferase-isomerase (EC 2.4.99.17). Genes: queA (AS359_02880, A0A0W7YZE7)
  7-aminomethyl-7-carbaguanosine(34) in tRNA + S-adenosyl-L-methionine = epoxyqueuosine(34) in tRNA + adenine + L-methionine + 2 H(+) [RHEA:32155]
Member: epoxyqueuosine reductase (EC 1.17.99.6). Genes: queG (AS359_13970, A0A0W7YXW6)
  epoxyqueuosine(34) in tRNA + AH2 = queuosine(34) in tRNA + A + H2O [RHEA:32159]

Pathway: tRNA-queuosine biosynthesis (trna modification) in Comamonas kerstersii.
